Crown root development

Organism: Phaseolus vulgaris
Source: Plant Reactome R-PVU-9030680

Inferred computationally, by protein orthology, from the curated rice pathway; names of forms and residue numbers follow that pathway's proteins.

Parent pathway: Root structure development

Steps (the source gives no order; links and order are inferred where one step's product is used by another):

(1) Expression of CRL6
Outputs: CHR4
Compartment: nucleoplasm
Followed by: step 2

(2) Expression of IAA6
Outputs: Homologues of OsIAA18 - Auxin-responsive Aux/IAA gene family member (LOC_OS05G44810)
Compartment: nucleoplasm
Activators (+): CHR4
Where:
  Homologues of OsIAA18 - Auxin-responsive Aux/IAA gene family member (LOC_OS05G44810) = any of LOC137835912, LOC137819577

(3) Expression of FSM
Outputs: FAS1
Compartment: nucleoplasm

Participating genes (4): CHR4, FAS1, LOC137819577, LOC137835912